MapMan bin: Cell cycle organisation > DNA replication > initiation > GINS DNA replication fork maintenance complex > component PSF1
Species: Oryza brachyantha
Database: MapMan bin assignment (PLAZA 5.0)
Identifier: 13.2.2.5.1
Parent bin: Cell cycle organisation > DNA replication > initiation > GINS DNA replication fork maintenance complex

Genes assigned to this bin (1):
- LOC102708997 (DNA replication complex GINS protein PSF1)
